Peptidoglycan recycling in Deinobacterium chartae

Class: Cell wall biogenesis. Proteins placed by automatic annotation (unreviewed entries).

Member: anhydro-N-acetylmuramic acid kinase (EC 2.7.1.170). Genes: anmK (HNR42_003283, A0A841I7P2)
  1,6-anhydro-N-acetyl-beta-muramate + ATP + H2O = N-acetyl-D-muramate 6-phosphate + ADP + H(+) [RHEA:24952]
